Organism: Paracoccus isoporae. Proteins placed by automatic annotation (unreviewed entries).

Sub-pathway: GMP from XMP (L-Gln route)
Step 1 of 1: GMP synthase (glutamine-hydrolyzing) (EC 6.3.5.2). Genes: guaA (SAMN05421538_10483, A0A1G7AD93)
  XMP + L-glutamine + ATP + H2O = GMP + L-glutamate + AMP + diphosphate + 2 H(+) [RHEA:11680]

Pathway: GMP biosynthesis (purine metabolism) in Paracoccus isoporae.
